Prephenate biosynthesis in Duganella callida

Class: Metabolic intermediate biosynthesis. Proteins placed by automatic annotation (unreviewed entries).

Sub-pathway: prephenate from chorismate
Step 1 of 1: chorismate mutase (EC 5.4.99.5); prephenate dehydratase (EC 4.2.1.51). Genes: pheA (E4L98_17295, A0A4Y9SE35)
  chorismate = prephenate [RHEA:13897]
  prephenate + H(+) = 3-phenylpyruvate + CO2 + H2O [RHEA:21648]
